Organism: Elysia chlorotica. Proteins placed by automatic annotation (unreviewed entries).

Sub-pathway: UMP from uridine
Step 1 of 1: uridine/cytidine kinase (EC 2.7.1.48). Genes: EGW08_005161 (A0A3S1HVT4)
  uridine + ATP = UMP + ADP + H(+) [RHEA:16825]
  cytidine + ATP = CMP + ADP + H(+) [RHEA:24674]
Step 1 of 1: uridine/cytidine kinase (EC 2.7.1.48). Genes: EGW08_012984 (A0A3S0ZNT7)
  cytidine + ATP = CMP + ADP + H(+) [RHEA:24674]
  uridine + ATP = UMP + ADP + H(+) [RHEA:16825]

Pathway: UMP biosynthesis via salvage pathway (pyrimidine metabolism) in Elysia chlorotica.
